Pathway: Atrazine degradation - Mycobacteroides stephanolepidis
KEGG pathway mste00791
Organism: Mycobacteroides stephanolepidis (Prokaryotes > Bacteria > Actinomycetota > Mycobacteroides)
Genes are placed on KEGG's reference pathway by orthology. The organism may not use every step.
Class: Metabolism > Xenobiotics biodegradation and metabolism

[Reactions]
- Urea => CO2. Urea + H2O <=> CO2 + 2 Ammonia (R00131, EC 3.5.1.5). Catalysed by urease subunit alpha: ureC (MSTE_02360); urease subunit beta: ureB (MSTE_02359); urease subunit gamma: ureA (MSTE_02358).
- Urea => Urea-1-carboxylate. ATP + Urea + HCO3- <=> ADP + Orthophosphate + Urea-1-carboxylate (R00774, EC 6.3.4.6). Catalysed by urea/guanidine carboxylase: MSTE_04270.
- Urea-1-carboxylate => CO2. Urea-1-carboxylate + H2O <=> 2 CO2 + 2 Ammonia (R00005, EC 3.5.1.54). Catalysed by allophanate hydrolase: MSTE_01559.
- Urea => HCO3-. Urea + 2 H2O <=> HCO3- + 2 Ammonia (R13420, EC 3.5.1.5). Catalysed by urease subunit alpha: ureC; urease subunit beta: ureB; urease subunit gamma: ureA.
- Biuret => Urea-1-carboxylate. Biuret + H2O <=> Urea-1-carboxylate + Ammonia (R05563, EC 3.5.1.84). Catalysed by biuret amidohydrolase: MSTE_03446.
- ATP + Guanidine + HCO3- <=> ADP + Orthophosphate + Carboxyguanidine (R13626, EC 6.3.4.26). Catalysed by urea/guanidine carboxylase: MSTE_04270.
- Carboxyguanidine + H2O <=> Urea-1-carboxylate + Ammonia (R13628, EC 3.5.1.140). Catalysed by carboxyguanidine deiminase: MSTE_04268; carboxyguanidine deiminase: MSTE_04269.
